indole-3-acetate inactivation IX

Organism: Zea mays Ms71
Source: MaizeGDB_E2P2_Ms71 E2P2 pathway table (computationally predicted pathway/genome database)

Identifier: PWY-1741
Synonyms: indole-3-acetic acid conjugate biosynthesis I; IAA conjugation I
Pathway class: Auxin Biosynthesis; Cyclitol Degradation
Expected taxonomic range: Embryophyta
Evidence in the reference record: computational

Summary (from the reference record of this pathway):
There are two types of IAA conjugates: ester and amide conjugates. The ester conjugates are formed with sugars or polyols through an oxygen bridge, whereas the amide conjugates are formed with amino acids or polypeptides through an amide bond. The content of conjugates varies among different plants. The majority of IAA conjugates in maize endosperm are ester conjugates, whereas Arabidopsis leaves contain mainly amide conjugates. IAA conjugates play important roles in IAA homeostasis. They could serve as either intermediates for further degradation, or storage forms for the free IAA. Both ester and amide conjugates have been reported converted back to free IAA by hydrolysis. The biosynthetic pathway of IAA conjugates was best studied in maize endosperm. The first reaction of the pathway, which is energetically unfavorable, is coupled with the next energetically favorable reaction to drive the pathway. Thus maize kernels contain small amounts conjugates of IAA and glucose. The IAA and myo-inositol conjugate can be further glycosylated as shown here.

Steps:
1. UDP-α-D-glucose + (indol-3-yl)acetate => indole-3-acetyl-β-1-D-glucose + UDP (EC 2.4.1.121; 2.4.1.121-RXN)
   enzyme: indole-3-acetate beta-glucosyltransferase, encoded by Zm00035ab055220
2. myo-inositol + indole-3-acetyl-β-1-D-glucose => indol-3-yl-acetyl-myo-inositol + β-D-glucopyranose (EC 2.3.1.72; 2.3.1.72-RXN)
   no enzyme is linked to this step in the database
3. UDP-L-arabinose + indol-3-yl-acetyl-myo-inositol => UDP + indole-3-yl-acetyl-myo-inositol L-arabinoside (EC 2.4.2.34; 2.4.2.34-RXN)
   no enzyme is linked to this step in the database
4. indol-3-yl-acetyl-myo-inositol + UDP-D-galactose => 5-O-(indol-3-ylacetyl-myo-inositol) D-galactoside + UDP (EC 2.4.1.156; 2.4.1.156-RXN)
   no enzyme is linked to this step in the database
   follows step 2

Genes (1): Zm00035ab055220
